A KEGG organism pathway
Organism: Weissella diestrammenae (Prokaryotes > Bacteria > Bacilli > Weissella)
Derived from the reference map by orthology, which does not show that the pathway is active here.

## Reaction sequence 1 (genes listed for only part of it)
1) L-Aspartate => 4-Phospho-L-aspartate. ATP + L-Aspartate <=> ADP + 4-Phospho-L-aspartate (R00480, EC 2.7.2.4). Catalysed by aspartate kinase: H9L19_05810.
2) 4-Phospho-L-aspartate => L-Aspartate 4-semialdehyde. L-Aspartate 4-semialdehyde + Orthophosphate + NADP+ <=> 4-Phospho-L-aspartate + NADPH + H+ (R02291, EC 1.2.1.11). Catalysed by aspartate-semialdehyde dehydrogenase: H9L19_05845.
3) L-Aspartate 4-semialdehyde => (2S,4S)-4-Hydroxy-2,3,4,5-tetrahydrodipicolinate. L-Aspartate 4-semialdehyde + Pyruvate <=> (2S,4S)-4-Hydroxy-2,3,4,5-tetrahydrodipicolinate + H2O (R10147, EC 4.3.3.7). Catalysed by 4-hydroxy-tetrahydrodipicolinate synthase: dapA (H9L19_05835).
4) (2S,4S)-4-Hydroxy-2,3,4,5-tetrahydrodipicolinate => 2,3,4,5-Tetrahydrodipicolinate. Reaction R04198 or R04199. No gene is listed for this step.
5) 2,3,4,5-Tetrahydrodipicolinate => N-Acetyl-L-2-amino-6-oxopimelate. Reaction R04364. No gene is listed for this step.
6) N-Acetyl-L-2-amino-6-oxopimelate => N6-Acetyl-LL-2,6-diaminoheptanedioate. N6-Acetyl-LL-2,6-diaminoheptanedioate + 2-Oxoglutarate <=> N-Acetyl-L-2-amino-6-oxopimelate + L-Glutamate (R04467, EC 2.6.1.-). Catalysed by aminotransferase: H9L19_01655, H9L19_03445, H9L19_05855.
7) N6-Acetyl-LL-2,6-diaminoheptanedioate <=> LL-2,6-Diaminoheptanedioate. N6-Acetyl-LL-2,6-diaminoheptanedioate + H2O <=> Acetate + LL-2,6-Diaminoheptanedioate (R02733, EC 3.5.1.47). Catalysed by N-acetyldiaminopimelate deacetylase: H9L19_05830.
8) LL-2,6-Diaminoheptanedioate <=> meso-2,6-Diaminoheptanedioate. Reaction R02735. No gene is listed for this step.
9) meso-2,6-Diaminoheptanedioate => L-Lysine. meso-2,6-Diaminoheptanedioate <=> L-Lysine + CO2 (R00451, EC 4.1.1.20). Catalysed by diaminopimelate decarboxylase: lysA (H9L19_05820).

## Further reactions
* meso-2,6-Diaminoheptanedioate => UDP-N-acetylmuramoyl-L-alanyl-gamma-D-glutamyl-meso-2,6-diaminopimelate. ATP + UDP-N-acetylmuramoyl-L-alanyl-D-glutamate + meso-2,6-Diaminoheptanedioate <=> ADP + Orthophosphate + UDP-N-acetylmuramoyl-L-alanyl-gamma-D-glutamyl-meso-2,6-diaminopimelate (R02788, EC 6.3.2.13). Catalysed by UDP-N-acetylmuramoyl-L-alanyl-D-glutamate--2,6-diaminopimelate ligase: murE (H9L19_07525).
* UDP-N-acetylmuramoyl-L-alanyl-gamma-D-glutamyl-meso-2,6-diaminopimelate => UDP-N-acetylmuramoyl-L-alanyl-D-glutamyl-6-carboxy-L-lysyl-D-alanyl-D-alanine. ATP + UDP-N-acetylmuramoyl-L-alanyl-gamma-D-glutamyl-meso-2,6-diaminopimelate + D-Alanyl-D-alanine <=> ADP + Orthophosphate + UDP-N-acetylmuramoyl-L-alanyl-D-glutamyl-6-carboxy-L-lysyl-D-alanyl-D-alanine (R04617, EC 6.3.2.10). Catalysed by UDP-N-acetylmuramoyl-tripeptide--D-alanyl-D-alanine ligase: H9L19_02295.

Name of this pathway: Lysine biosynthesis - Weissella diestrammenae
KEGG pathway wdi00300
Class: Metabolism > Amino acid metabolism
